Lipoprotein biosynthesis (N-acyl transfer) in Legionella maceachernii

Class: Protein modification. Proteins placed by automatic annotation (unreviewed entries).

Member: apolipoprotein N-acyltransferase (EC 2.3.1.269). Genes: cutE (Lmac_1544, A0A0W0W166)
  N-terminal S-1,2-diacyl-sn-glyceryl-L-cysteinyl-[lipoprotein] + a glycerophospholipid = N-acyl-S-1,2-diacyl-sn-glyceryl-L-cysteinyl-[lipoprotein] + a 2-acyl-sn-glycero-3-phospholipid + H(+) [RHEA:48228]
